Pentose phosphate pathway in Bacteroides fragilis ERR1204056
Subsystem of AGORA2 Bacteroides fragilis ERR1204056, a genome-scale metabolic model of Bacteroides fragilis ERR1204056, version 2.01. It holds 18 reactions and 16 genes.

1. Deoxyribokinase (DRBK), EC 2.7.1.15
   ATP + 2-deoxy-D-ribose => 2-deoxy-D-ribose 5-phosphate(2-) + ADP + proton  (cytosol)
   Genes: ERR1204056.contigs.RAST.CDS.3076

2. 2-Deoxy-D-ribose-5-phosphate acetaldehyde-lyase (DRPAr), EC 4.1.2.4
   2-deoxy-D-ribose 5-phosphate(2-) <=> Acetaldehyde + Glyceraldehyde 3-phosphate  (cytosol)
   Genes: ERR1204056.contigs.RAST.CDS.2361

3. Transaldolase (TALA), EC 2.2.1.2
   Glyceraldehyde 3-phosphate + Sedoheptulose 7-phosphate <=> D-Erythrose 4-phosphate + D-Fructose 6-phosphate  (cytosol)
   Genes: ERR1204056.contigs.RAST.CDS.2240

4. Sedoheptulose 1,7-bisphosphate D-glyceraldehyde-3-phosphate-lyase (FBA3), EC 4.1.2.13
   Sedoheptulose 1,7-bisphosphate <=> Dihydroxyacetone phosphate + D-Erythrose 4-phosphate  (cytosol)
   Genes: ERR1204056.contigs.RAST.CDS.2299 or ERR1204056.contigs.RAST.CDS.2248

5. Transketolase (TKT2), EC 2.2.1.1
   D-Erythrose 4-phosphate + D-xylulose 5-phosphate(2-) <=> D-Fructose 6-phosphate + Glyceraldehyde 3-phosphate  (cytosol)
   Genes: ERR1204056.contigs.RAST.CDS.1308

6. Transketolase (TKT1), EC 2.2.1.1
   alpha-D-Ribose 5-phosphate + D-xylulose 5-phosphate(2-) <=> Glyceraldehyde 3-phosphate + Sedoheptulose 7-phosphate  (cytosol)
   Genes: ERR1204056.contigs.RAST.CDS.1308

7. ATPSedoheptulose 7-phosphate 1-phosphotransferase (PFK_3), EC 2.7.1.11
   ATP + Sedoheptulose 7-phosphate => ADP + proton + Sedoheptulose 1,7-bisphosphate  (cytosol)
   Genes: ERR1204056.contigs.RAST.CDS.985 or ERR1204056.contigs.RAST.CDS.3969

8. 2-dehydro-3-deoxy-phosphogluconate aldolase (EDA), EC 4.1.2.14
   2-Dehydro-3-deoxy-D-gluconate 6-phosphate => Glyceraldehyde 3-phosphate + Pyruvate  (cytosol)

9. beta-D-Glucose-6-phosphateNADP+ 1-oxoreductase (G6PBDH), EC 1.1.1.49
   beta-D-glucose 6-phosphate + Nicotinamide adenine dinucleotide phosphate <=> 6-phospho-D-glucono-1,5-lactone + proton + Nicotinamide adenine dinucleotide phosphate - reduced  (cytosol)
   Genes: ERR1204056.contigs.RAST.CDS.315

10. 6-Phosphogluconolactonase (PGL), EC 3.1.1.31
   6-phospho-D-glucono-1,5-lactone + Water => 6-Phospho-D-gluconate + proton  (cytosol)
   Genes: ERR1204056.contigs.RAST.CDS.314

11. Phosphogluconate Dehydrogenase (GND), EC 1.1.1.351, 1.1.1.44
   6-Phospho-D-gluconate + Nicotinamide adenine dinucleotide phosphate => Carbon dioxide + Nicotinamide adenine dinucleotide phosphate - reduced + D-ribulose 5-phosphate(2-)  (cytosol)
   Genes: ERR1204056.contigs.RAST.CDS.316

12. Ribulose 5-Phosphate 3-Epimerase (RPE), EC 5.1.3.1
   D-ribulose 5-phosphate(2-) <=> D-xylulose 5-phosphate(2-)  (cytosol)
   Genes: ERR1204056.contigs.RAST.CDS.4119

13. Ribose-5-Phosphate Isomerase (RPI), EC 5.3.1.6
   alpha-D-Ribose 5-phosphate <=> D-ribulose 5-phosphate(2-)  (cytosol)
   Genes: ERR1204056.contigs.RAST.CDS.3903 or ERR1204056.contigs.RAST.CDS.1309

14. phosphogluconate dehydrogenase, NAD-dependent (GND2)
   6-Phospho-D-gluconate + Nicotinamide adenine dinucleotide => Carbon dioxide + Nicotinamide adenine dinucleotide - reduced + D-ribulose 5-phosphate(2-)  (cytosol)
   Genes: ERR1204056.contigs.RAST.CDS.316

15. glucose 6-phosphate dehydrogenase (G6PDH2)
   D-Glucose 6-phosphate + Nicotinamide adenine dinucleotide phosphate => 6-phospho-D-glucono-1,5-lactone + proton + Nicotinamide adenine dinucleotide phosphate - reduced  (cytosol)
   Genes: ERR1204056.contigs.RAST.CDS.315

16. Ribokinase (RBK), EC 2.7.1.15
   ATP + D-ribose => ADP + proton + alpha-D-Ribose 5-phosphate  (cytosol)
   Genes: ERR1204056.contigs.RAST.CDS.3076

17. Phosphoribosylpyrophosphate Synthetase (PRPPS), EC 2.7.6.1
   ATP + alpha-D-Ribose 5-phosphate <=> AMP + proton + 5-Phospho-alpha-D-ribose 1-diphosphate  (cytosol)
   Genes: ERR1204056.contigs.RAST.CDS.3460

18. Xylulokinase (XYLK), EC 2.7.1.17
   ATP + D-xylulose => ADP + proton + D-xylulose 5-phosphate(2-)  (cytosol)
   Genes: ERR1204056.contigs.RAST.CDS.3487